Fatty acid beta-oxidation in Brevibacterium yomogidense

Class: Lipid metabolism. Proteins placed by automatic annotation (unreviewed entries).

Member: 3-hydroxyacyl-CoA dehydrogenase (EC 1.1.1.35). Genes: FM105_02765 (A0A1X6X0E1)
  a (3S)-3-hydroxyacyl-CoA + NAD(+) = a 3-oxoacyl-CoA + NADH + H(+) [RHEA:22432]
